Organism: Solanum tuberosum
Source: MapMan bin assignment (PLAZA 5.0)

Genes assigned to this bin (1):
- PGSC0003DMG403022702

MapMan bin: Lipid metabolism > glycerolipid biosynthesis > phosphatidylethanolamine > mitochondrial phosphatidylserine decarboxylation pathway > membrane juxtaposition-dependent route > MICOS complex > component DGS1
Identifier: 5.2.4.3.2.1.3
Parent bin: Lipid metabolism > glycerolipid biosynthesis > phosphatidylethanolamine > mitochondrial phosphatidylserine decarboxylation pathway > membrane juxtaposition-dependent route > MICOS complex
